RNA polymerase - Tardiphaga alba
KEGG pathway talz03020
Organism: Tardiphaga alba (Prokaryotes > Bacteria > Alphaproteobacteria > Tardiphaga)
Projected from a reference pathway through KEGG orthologs, so not all of it need apply to this organism.
Class: Genetic Information Processing > Transcription

Genes:
  rpoB (RPMA_17655): DNA-directed RNA polymerase subunit beta [K03043; EC 2.7.7.6]
  rpoC (RPMA_17650): DNA-directed RNA polymerase subunit beta' [K03046; EC 2.7.7.6]
  RPMA_17480: DNA-directed RNA polymerase subunit alpha [K03040; EC 2.7.7.6]
  RPMA_16900: DNA-directed RNA polymerase subunit omega [K03060; EC 2.7.7.6]
